One subsystem of AGORA2 Clostridium cadaveris AGR2141, a genome-scale metabolic model of Clostridium cadaveris AGR2141, version 2.01: 18 reactions and 7 genes.

1. Hydrolysis of L-alanyl-L-aspartate, EC 3.4.11.23
   L-alanyl-L-aspartate + Water <=> L-alanine + L-aspartate  (cytosol)
   Genes: (g.208696.CDS.681 or g.208696.CDS.844) or g.208696.CDS.1131 or (g.208696.CDS.1136 or g.208696.CDS.1999) or (g.208696.CDS.553 or g.208696.CDS.1956)

2. Hydrolysis of L-alanyl-L-glutamine, EC 3.4.11.23
   L-alanyl-L-glutamine + Water <=> L-alanine + L-glutamine  (cytosol)
   Genes: (g.208696.CDS.681 or g.208696.CDS.844) or g.208696.CDS.1131 or (g.208696.CDS.1136 or g.208696.CDS.1999) or (g.208696.CDS.553 or g.208696.CDS.1956)

3. Hydrolysis of L-alanyl-L-glutamate, EC 3.4.11.23
   L-alanyl-L-glutamate + Water <=> L-alanine + L-glutamate  (cytosol)
   Genes: (g.208696.CDS.844 or g.208696.CDS.681) or g.208696.CDS.1131 or (g.208696.CDS.1999 or g.208696.CDS.1136) or (g.208696.CDS.553 or g.208696.CDS.1956)

4. Hydrolysis of L-alanylglycine, EC 3.4.11.23
   L-alanylglycine + Water <=> L-alanine + Glycine  (cytosol)
   Genes: (g.208696.CDS.844 or g.208696.CDS.681) or g.208696.CDS.1131 or (g.208696.CDS.1999 or g.208696.CDS.1136) or (g.208696.CDS.553 or g.208696.CDS.1956)

5. Hydrolysis of L-alanyl-L-histidine, EC 3.4.11.23
   L-alanyl-L-histidine + Water <=> L-alanine + L-histidine  (cytosol)
   Genes: (g.208696.CDS.681 or g.208696.CDS.844) or g.208696.CDS.1131 or (g.208696.CDS.1136 or g.208696.CDS.1999) or (g.208696.CDS.553 or g.208696.CDS.1956)

6. Hydrolysis of L-alanyl-L-leucine, EC 3.4.11.23
   L-alanyl-L-leucine + Water <=> L-alanine + L-leucine  (cytosol)
   Genes: (g.208696.CDS.844 or g.208696.CDS.681) or g.208696.CDS.1131 or (g.208696.CDS.1999 or g.208696.CDS.1136) or (g.208696.CDS.553 or g.208696.CDS.1956)

7. Hydrolysis of L-alanyl-L-threonine, EC 3.4.11.23
   L-alanyl-L-threonine + Water <=> L-alanine + L-threonine  (cytosol)
   Genes: (g.208696.CDS.844 or g.208696.CDS.681) or g.208696.CDS.1131 or (g.208696.CDS.1999 or g.208696.CDS.1136) or (g.208696.CDS.1956 or g.208696.CDS.553)

8. Hydrolysis of L-methionyl-L-alanine, EC 3.4.11.23
   Water + L-methionyl-L-alanine <=> L-alanine + L-methionine  (cytosol)
   Genes: (g.208696.CDS.844 or g.208696.CDS.681) or g.208696.CDS.1131 or (g.208696.CDS.1136 or g.208696.CDS.1999) or (g.208696.CDS.1956 or g.208696.CDS.553)

9. Hydrolysis of Glycyl-L-methionine, EC 3.4.11.23
   Glycyl-L-methionine + Water <=> Glycine + L-methionine  (cytosol)
   Genes: (g.208696.CDS.681 or g.208696.CDS.844) or g.208696.CDS.1131 or (g.208696.CDS.1136 or g.208696.CDS.1999) or (g.208696.CDS.553 or g.208696.CDS.1956)

10. Hydrolysis of Glycyl-L-asparagine, EC 3.4.11.23
   Glycyl-L-asparagine + Water <=> L-asparagine + Glycine  (cytosol)
   Genes: (g.208696.CDS.844 or g.208696.CDS.681) or g.208696.CDS.1131 or (g.208696.CDS.1136 or g.208696.CDS.1999) or (g.208696.CDS.1956 or g.208696.CDS.553)

11. Hydrolysis of Glycyl-L-aspartate, EC 3.4.11.23
   Glycyl-L-aspartate + Water <=> L-aspartate + Glycine  (cytosol)
   Genes: (g.208696.CDS.681 or g.208696.CDS.844) or g.208696.CDS.1131 or (g.208696.CDS.1136 or g.208696.CDS.1999) or (g.208696.CDS.1956 or g.208696.CDS.553)

12. Hydrolysis of Glycyl-L-glutamine, EC 3.4.11.23
   Glycyl-L-glutamine + Water <=> L-glutamine + Glycine  (cytosol)
   Genes: (g.208696.CDS.681 or g.208696.CDS.844) or g.208696.CDS.1131 or (g.208696.CDS.1999 or g.208696.CDS.1136) or (g.208696.CDS.1956 or g.208696.CDS.553)

13. Hydrolysis of Glycyl-L-glutamate, EC 3.4.11.23
   Glycyl-L-glutamate + Water <=> L-glutamate + Glycine  (cytosol)
   Genes: (g.208696.CDS.844 or g.208696.CDS.681) or g.208696.CDS.1131 or (g.208696.CDS.1136 or g.208696.CDS.1999) or (g.208696.CDS.553 or g.208696.CDS.1956)

14. Hydrolysis of Glycylleucine, EC 3.4.11.2
   Glycylleucine + Water <=> Glycine + L-leucine  (cytosol)
   Genes: (g.208696.CDS.844 or g.208696.CDS.681) or g.208696.CDS.1131 or (g.208696.CDS.1136 or g.208696.CDS.1999) or (g.208696.CDS.1956 or g.208696.CDS.553)

15. Hydrolysis of Glycylphenylalanine, EC 3.4.11.2
   Glycylphenylalanine + Water <=> Glycine + L-phenylalanine  (cytosol)
   Genes: (g.208696.CDS.844 or g.208696.CDS.681) or g.208696.CDS.1131 or (g.208696.CDS.1136 or g.208696.CDS.1999) or (g.208696.CDS.1956 or g.208696.CDS.553)

16. Hydrolysis of Prolylglycine, EC 3.4.13.18
   Glycylproline + Water <=> Glycine + L-proline  (cytosol)
   Genes: (g.208696.CDS.844 or g.208696.CDS.681) or g.208696.CDS.1131 or (g.208696.CDS.1136 or g.208696.CDS.1999) or (g.208696.CDS.1956 or g.208696.CDS.553)

17. Hydrolysis of Glycyl-L-tyrosine, EC 3.4.11.23
   Glycyl-L-tyrosine + Water <=> Glycine + L-tyrosine  (cytosol)
   Genes: (g.208696.CDS.844 or g.208696.CDS.681) or g.208696.CDS.1131 or (g.208696.CDS.1136 or g.208696.CDS.1999) or (g.208696.CDS.1956 or g.208696.CDS.553)

18. Gly-Cys aminopeptidase
   Gly-Cys + Water => L-cysteine + Glycine  (cytosol)
   Genes: (g.208696.CDS.681 or g.208696.CDS.844) or g.208696.CDS.1131 or (g.208696.CDS.1999 or g.208696.CDS.1136) or (g.208696.CDS.553 or g.208696.CDS.1956)

Subsystem: Peptide metabolism